Cytoskeleton organisation > endoplasmic reticulum-cytoskeleton-plasma membrane interface > actin-binding protein (NET3)
Trochodendron aralioides, MapMan bin assignment (PLAZA 5.0)

Identifier: 20.7.2
Parent bin: Cytoskeleton organisation > endoplasmic reticulum-cytoskeleton-plasma membrane interface

Genes assigned to this bin (3):
- TAR365G0438
- TAR374G1193
- TAR622G0278
